Pantothenate/CoA biosynthesis in Exiguobacterium sibiricum 255-15

Genome GCF_000019905.1 (Bacilli); 7 of 13 orthologous groups present.

- PanB, Ketopantoate hydroxymethyltransferase (COG0413; EC 2.1.2.11): EXIG_RS09145 (WP_012370650.1, 279 aa)
- PanE, Ketopantoate reductase (COG1893; EC 1.1.1.169): EXIG_RS10100 (WP_012370840.1, 273 aa), EXIG_RS15230 (WP_012371855.1, 302 aa)
- PanD, Aspartate 1-decarboxylase (COG0853; EC 4.1.1.11): EXIG_RS09135 (WP_012370648.1, 127 aa)
- PanC, Pantothenate synthetase (pantoate--beta-alanine ligase, AMP-forming) (COG0414; EC 6.3.2.1): EXIG_RS09140 (WP_012370649.1, 276 aa)
- CoaBC, Phosphopantothenoylcysteine synthetase (COG0452; EC 4.1.1.36;EC 6.3.2.5): EXIG_RS09890 (WP_012370798.1, 396 aa)
- CoaD, Phosphopantetheine adenylyltransferase (COG0669; EC 2.7.7.3): EXIG_RS10120 (WP_012370845.1, 164 aa)
- CoaE, Dephospho-CoA kinase (COG0237; EC 2.7.1.24): EXIG_RS11230 (WP_012371069.1, 195 aa)
Not found in this genome: GadA (COG0076), aPPS (COG1701), CoaA (COG1072), PanK (COG5146), PoK (COG1829), CAB4 (COG1019)
